Pathway: Monobactam biosynthesis - Thermotoga neapolitana
KEGG pathway tna00261
Organism: Thermotoga neapolitana (Prokaryotes > Bacteria > Thermotogota > Thermotoga)
Genes are placed on KEGG's reference pathway by orthology. The organism may not use every step.
Class: Metabolism > Biosynthesis of other secondary metabolites

Reactions
* L-Aspartate => 4-Phospho-L-aspartate. ATP + L-Aspartate <=> ADP + 4-Phospho-L-aspartate (R00480, EC 2.7.2.4). Catalysed by aspartate kinase: CTN_0975; bifunctional aspartokinase / homoserine dehydrogenase 1: CTN_0121.
* Pyruvate + L-Aspartate 4-semialdehyde => (2S,4S)-4-Hydroxy-2,3,4,5-tetrahydrodipicolinate. L-Aspartate 4-semialdehyde + Pyruvate <=> (2S,4S)-4-Hydroxy-2,3,4,5-tetrahydrodipicolinate + H2O (R10147, EC 4.3.3.7). Catalysed by 4-hydroxy-tetrahydrodipicolinate synthase: CTN_0972.
* (2S,4S)-4-Hydroxy-2,3,4,5-tetrahydrodipicolinate => 2,3,4,5-Tetrahydrodipicolinate. 2,3,4,5-Tetrahydrodipicolinate + NAD+ + H2O <=> (2S,4S)-4-Hydroxy-2,3,4,5-tetrahydrodipicolinate + NADH + H+ (R04198, EC 1.17.1.8). Catalysed by 4-hydroxy-tetrahydrodipicolinate reductase: CTN_0973.
* (2S,4S)-4-Hydroxy-2,3,4,5-tetrahydrodipicolinate => 2,3,4,5-Tetrahydrodipicolinate. 2,3,4,5-Tetrahydrodipicolinate + NADP+ + H2O <=> (2S,4S)-4-Hydroxy-2,3,4,5-tetrahydrodipicolinate + NADPH + H+ (R04199, EC 1.17.1.8). Catalysed by 4-hydroxy-tetrahydrodipicolinate reductase: CTN_0973.

Other genes on the map
* CTN_0970: Aspartate-semialdehyde dehydrogenase [K00133; EC 1.2.1.11]
